Organism: Nitrincola nitratireducens. Proteins placed by automatic annotation (unreviewed entries).

Sub-pathway: L-ectoine from L-aspartate 4-semialdehyde
Step 2 of 3: diaminobutyrate acetyltransferase (EC 2.3.1.178). Genes: ectA (D791_01668, W9V3M0)
  L-2,4-diaminobutanoate + acetyl-CoA = (2S)-4-acetamido-2-aminobutanoate + CoA + H(+) [RHEA:16901]
Step 3 of 3: ectoine synthase (EC 4.2.1.108). Genes: ectC (D791_01671, W9UWT5)
  (2S)-4-acetamido-2-aminobutanoate = L-ectoine + H2O [RHEA:17281]

Pathway: ectoine biosynthesis (amine and polyamine biosynthesis) in Nitrincola nitratireducens.
